A KEGG organism pathway
Organism: Hydra vulgaris (swiftwater hydra) (Eukaryotes > Animals > other Eumetazoa > Cnidarians)
Genes are placed on KEGG's reference pathway by orthology. The organism may not use every step.

Genes
* LOC100204274 (100204274): claudin-18-like [K06087]
* LOC100209298 (100209298): uncharacterized protein LOC100209298 isoform X1 [K10382]
* LOC100200618 (100200618): laminin subunit alpha-3 isoform X1 [K06240]
* LOC100215349 (100215349): laminin subunit alpha isoform X1 [K06240]
* LOC100214647 (100214647): uncharacterized protein LOC100214647 isoform X1 [K06237]
* LOC101240588 (101240588): collagen alpha-1(IV) chain-like precursor [K06237]
* LOC100205231 (100205231): hemocyte protein-glutamine gamma-glutamyltransferase isoform X1 [K05619; EC 2.3.2.13]
* LOC100198256 (100198256): very long chain fatty acid elongase 4 isoform X1 [K10249; EC 2.3.1.199]
* LOC100200336 (100200336): very long chain fatty acid elongase AAEL008004 isoform X1 [K10249; EC 2.3.1.199]
* LOC100211332 (100211332): very long chain fatty acid elongase 4 isoform X1 [K10249; EC 2.3.1.199]
* LOC100199780 (100199780): long-chain fatty acid transport protein 1 isoform X1 [K08745; EC 6.2.1.-]
* LOC100203328 (100203328): long-chain fatty acid transport protein 4 [K08745; EC 6.2.1.-]
* LOC100207971 (100207971): serine palmitoyltransferase 1 isoform X1 [K00654; EC 2.3.1.50]
* LOC100210351 (100210351): serine palmitoyltransferase 2 isoform X1 [K00654; EC 2.3.1.50]
* LOC100201146 (100201146): 3-dehydrosphinganine reductase [K04708; EC 1.1.1.102]
* LOC100197113 (100197113): 1-acylglycerol-3-phosphate O-acyltransferase ABHD5 [K13699; EC 2.3.1.51]
* LOC101234883 (101234883): ceramide glucosyltransferase-B isoform X1 [K00720; EC 2.4.1.80]
* LOC100205226 (100205226): non-lysosomal glucosylceramidase isoform X1 [K17108; EC 3.2.1.45]
* LOC100201603 (100201603): serine/threonine-protein phosphatase 2A catalytic subunit beta isoform [K04382; EC 3.1.3.16]
* LOC100215656 (100215656): serine/threonine-protein phosphatase 2A 65 kDa regulatory subunit A alpha isoform [K03456]
* LOC100207863 (100207863): serine/threonine-protein phosphatase 2A 55 kDa regulatory subunit B alpha isoform isoform X1 [K04354]
* LOC100199816 (100199816): serine/threonine-protein phosphatase 2A regulatory subunit B'' subunit gamma isoform X1 [K11583]
* LOC100211564 (100211564): serine/threonine-protein phosphatase 2A regulatory subunit B'' subunit beta isoform X1 [K11583]
* LOC100203028 (100203028): serine/threonine-protein phosphatase 2A 56 kDa regulatory subunit epsilon isoform isoform X1 [K11584]
* LOC101235093 (101235093): serine/threonine-protein phosphatase 2A 56 kDa regulatory subunit gamma isoform isoform X1 [K11584]
* LOC100202203 (100202203): uncharacterized protein LOC100202203 isoform X1 [K01349; EC 3.4.21.75]
* LOC100206357 (100206357): PC3-like endoprotease variant B [K01349; EC 3.4.21.75]
* LOC100206572 (100206572): prostasin isoform X1 [K08664; EC 3.4.21.-]
* LOC100209420 (100209420): chymotrypsinogen B isoform X1 [K08664; EC 3.4.21.-]
* LOC100198504 (100198504): histidine ammonia-lyase isoform X1 [K01745; EC 4.3.1.3]

Name of this pathway: Cornified envelope formation - Hydra vulgaris (swiftwater hydra)
KEGG pathway hmg04382
Class: Organismal Systems > Development and regeneration
